Pathway: Phosphotransferase system (PTS) - Mammaliicoccus sciuri
KEGG pathway sscu02060
Organism: Mammaliicoccus sciuri (Prokaryotes > Bacteria > Bacilli > Mammaliicoccus)
Derived from the reference map by orthology, which does not show that the pathway is active here.
Class: Environmental Information Processing > Membrane transport

## Interactions and regulation (reference wiring, genes placed by orthology)
  ptsP activates CEP64_08095 [ptsH] by phosphorylation.
  CEP64_08095 [ptsH] activates CEP64_06200 [crr], CEP64_10885 [nagE], the complex of CEP64_07115 [malX]/CEP64_11435 [malX] + CEP64_06200 [crr], CEP64_01180 [scrA]/CEP64_10130 [scrA], CEP64_10750 [bglF]/CEP64_11210 [bglF]/CEP64_13140 [bglF], the complex of CEP64_12045 [treB] + CEP64_06200 [crr], the complex of CEP64_06365 [lacE] + CEP64_06360 [lacF], the complex of celB/CEP64_01730 [celB]/CEP64_10325 [celB] + celB/CEP64_01740 [celA]/CEP64_10935 [celA] + celC/CEP64_01745 [celC], CEP64_11230 [cmtB]/CEP64_11220 [mtlA], the complex of CEP64_00675 [manZ] + CEP64_00670 [manY] + CEP64_00680 [manXa], the complex of CEP64_10435 [srlE] + CEP64_10430 [srlB] + srlA, the complex of CEP64_00565 [gatB] + CEP64_00560 [gatC] + CEP64_00570 [gatA], the complex of CEP64_01135 [ulaA]/CEP64_10720 [ulaA] + CEP64_10730 [ulaC] + CEP64_01130 [ulaB]/CEP64_10725 [ulaB], CEP64_06560 [ptsG] and CEP64_00145 [manP] by phosphorylation.
  CEP64_06200 [crr] is linked to D-Glucose 6-phosphate (relation type not given).
  The complex of CEP64_00675 [manZ] + CEP64_00670 [manY] + CEP64_00680 [manXa] is linked to D-Mannose 6-phosphate (relation type not given).
  CEP64_06560 [ptsG] is linked to D-Glucose 6-phosphate (relation type not given).
  CEP64_10885 [nagE] is linked to N-Acetyl-D-glucosamine 6-phosphate (relation type not given).
  The complex of CEP64_07115 [malX]/CEP64_11435 [malX] + CEP64_06200 [crr] is linked to Maltose 6'-phosphate/D-Glucose 6-phosphate (relation type not given).
  CEP64_10750 [bglF]/CEP64_11210 [bglF]/CEP64_13140 [bglF] is linked to Arbutin 6-phosphate/Salicin 6-phosphate (relation type not given).
  CEP64_01180 [scrA]/CEP64_10130 [scrA] is linked to Sucrose 6-phosphate (relation type not given).
  CEP64_06200 [crr] is linked to Arbutin 6-phosphate/Salicin 6-phosphate/6-Phospho-beta-D-glucosyl-(1,4)-D-glucose (relation type not given).
  CEP64_06200 [crr] is linked to N-Acetylmuramic acid 6-phosphate (relation type not given).
  The complex of CEP64_12045 [treB] + CEP64_06200 [crr] is linked to alpha,alpha'-Trehalose 6-phosphate (relation type not given).
  The complex of CEP64_00565 [gatB] + CEP64_00560 [gatC] + CEP64_00570 [gatA] is linked to Galactitol 1-phosphate (relation type not given).
  The complex of CEP64_10435 [srlE] + CEP64_10430 [srlB] + srlA is linked to Sorbitol 6-phosphate (relation type not given).
  CEP64_00145 [manP] activates D-Mannose 6-phosphate by phosphorylation.
  CEP64_11230 [cmtB]/CEP64_11220 [mtlA] is linked to D-Mannitol 1-phosphate (relation type not given).
  The complex of CEP64_06365 [lacE] + CEP64_06360 [lacF] is linked to Lactose 6'-phosphate (relation type not given).
  The complex of CEP64_01135 [ulaA]/CEP64_10720 [ulaA] + CEP64_10730 [ulaC] + CEP64_01130 [ulaB]/CEP64_10725 [ulaB] is linked to L-Ascorbate 6-phosphate (relation type not given).
  The complex of celB/CEP64_01730 [celB]/CEP64_10325 [celB] + celB/CEP64_01740 [celA]/CEP64_10935 [celA] + celC/CEP64_01745 [celC] is linked to N,N'-Diacetylchitobiose 6'-phosphate/6-Phospho-beta-D-glucosyl-(1,4)-D-glucose (relation type not given).
  CEP64_08095 [ptsH] activates CEP64_09930 [fruA] group (CEP64_09930 [fruA], CEP64_11035 [fruA], CEP64_11045 [fruAb], CEP64_11040 [fruB]) by phosphorylation.
  D-Glucose is linked to CEP64_06200 [crr] (relation type not given).
  D-Mannose is linked to the complex of CEP64_00675 [manZ] + CEP64_00670 [manY] + CEP64_00680 [manXa] (relation type not given).
  pfkB is linked to beta-D-Fructose 1,6-bisphosphate (relation type not given).
  N-Acetyl-D-glucosamine is linked to CEP64_10885 [nagE] (relation type not given).
  Maltose/D-Glucose is linked to the complex of CEP64_07115 [malX]/CEP64_11435 [malX] + CEP64_06200 [crr] (relation type not given).
  D-Glucose/D-Glucoside is linked to CEP64_06560 [ptsG] (relation type not given).
  Sucrose is linked to CEP64_01180 [scrA]/CEP64_10130 [scrA] (relation type not given).
  Arbutin/Salicin is linked to CEP64_10750 [bglF]/CEP64_11210 [bglF]/CEP64_13140 [bglF] (relation type not given).
  Arbutin/Salicin/Cellobiose is linked to CEP64_06200 [crr] (relation type not given).
  alpha,alpha-Trehalose is linked to the complex of CEP64_12045 [treB] + CEP64_06200 [crr] (relation type not given).
  N-Acetylmuramate is linked to CEP64_06200 [crr] (relation type not given).
  D-Sorbitol is linked to the complex of CEP64_10435 [srlE] + CEP64_10430 [srlB] + srlA (relation type not given).
  Galactitol is linked to the complex of CEP64_00565 [gatB] + CEP64_00560 [gatC] + CEP64_00570 [gatA] (relation type not given).
  Lactose is linked to the complex of CEP64_06365 [lacE] + CEP64_06360 [lacF] (relation type not given).
  Mannitol is linked to CEP64_11230 [cmtB]/CEP64_11220 [mtlA] (relation type not given).
  D-Mannose activates CEP64_00145 [manP] by phosphorylation.
  Ascorbate is linked to the complex of CEP64_01135 [ulaA]/CEP64_10720 [ulaA] + CEP64_10730 [ulaC] + CEP64_01130 [ulaB]/CEP64_10725 [ulaB] (relation type not given).
  Cellobiose/Chitobiose is linked to the complex of celB/CEP64_01730 [celB]/CEP64_10325 [celB] + celB/CEP64_01740 [celA]/CEP64_10935 [celA] + celC/CEP64_01745 [celC] (relation type not given).

## Genes
  ptsP (CEP64_08090): phosphoenolpyruvate--protein phosphotransferase [K08483; EC 2.7.3.9]
  CEP64_08095: phosphocarrier protein HPr [K02784]
  CEP64_06560: PTS glucose transporter subunit IICBA [K20118; EC 2.7.1.199]
  CEP64_06200: PTS glucose transporter subunit IIA [K02777; EC 2.7.1.-]
  CEP64_10885: PTS glucose transporter subunit IIBC [K02804; EC 2.7.1.193]
  CEP64_07115: PTS maltose transporter subunit IICB [K02791; EC 2.7.1.199, 2.7.1.208]
  CEP64_11435: PTS glucose transporter subunit IIB [K02791; EC 2.7.1.199, 2.7.1.208]
  CEP64_01180: permease [K02810; EC 2.7.1.211]
  CEP64_10130: PTS maltose transporter subunit IIBC [K02810; EC 2.7.1.211]
  CEP64_10750: PTS beta-glucoside transporter subunit IIABC [K02757; EC 2.7.1.-]
  CEP64_11210: PTS beta-glucoside transporter subunit EIIBCA [K02757; EC 2.7.1.-]
  CEP64_13140: PTS cellobiose/arbutin/salicin transporter subunit IIBC [K02757; EC 2.7.1.-]
  CEP64_10795: PTS alpha-glucoside transporter subunit IIBC [K02750; EC 2.7.1.208, 2.7.1.-]
  CEP64_12045: PTS trehalose transporter subunit IIBC [K02819; EC 2.7.1.201]
  CEP64_00145: PTS mannose transporter subunit IIABC [K25814; EC 2.7.1.191]
  CEP64_11230: PTS mannitol transporter subunit IIA [K02798; EC 2.7.1.197]
  CEP64_11220: PTS mannitol transporter subunit IICBA [K02800; EC 2.7.1.197]
  CEP64_06360: PTS lactose/cellobiose transporter subunit IIA [K02786; EC 2.7.1.207]
  CEP64_06365: PTS lactose transporter subunit IIB [K02788; EC 2.7.1.207]
  CEP64_01745: PTS lactose/cellobiose transporter subunit IIA [K02759; EC 2.7.1.196, 2.7.1.205]
  celC (CEP64_10335): PTS cellobiose transporter subunit IIA [K02759; EC 2.7.1.196, 2.7.1.205]
  celC (CEP64_10925): PTS lactose/cellobiose transporter subunit IIA [K02759; EC 2.7.1.196, 2.7.1.205]
  CEP64_01740: PTS sugar transporter subunit IIB [K02760; EC 2.7.1.196, 2.7.1.205]
  celB (CEP64_10345): PTS cellobiose transporter subunit IIB [K02760; EC 2.7.1.196, 2.7.1.205]
  CEP64_10935: PTS sugar transporter subunit IIB [K02760; EC 2.7.1.196, 2.7.1.205]
  CEP64_01730: PTS sugar transporter subunit IIC [K02761]
  CEP64_10325: PTS cellobiose transporter subunit IIC [K02761]
  celB (CEP64_10930): PTS system, cellobiose-specific IIC component [K02761]
  CEP64_00680: PTS fructose transporter subunit IIA [K02793; EC 2.7.1.191]
  CEP64_00670: PTS sugar transporter subunit IIC [K02795]
  CEP64_00675: PTS fructose transporter subunit IID [K02796]
  CEP64_10430: PTS sorbitol transporter subunit IIA [K02781; EC 2.7.1.198]
  CEP64_10435: PTS sorbitol transporter subunit IIB [K02782; EC 2.7.1.198]
  srlA (CEP64_10440): PTS glucitol/sorbitol transporter subunit IIC [K02783]
  CEP64_00570: PTS sugar transporter subunit IIA [K02773; EC 2.7.1.200]
  CEP64_00565: PTS galactitol transporter subunit IIB [K02774; EC 2.7.1.200]
  CEP64_00560: PTS galactitol transporter subunit IIC [K02775]
  CEP64_10730: PTS ascorbate transporter subunit IIA [K02821; EC 2.7.1.194]
  CEP64_01130: PTS ascorbate transporter subunit IIB [K02822; EC 2.7.1.194]
  CEP64_10725: PTS lactose transporter subunit IIB [K02822; EC 2.7.1.194]
  CEP64_01135: PTS ascorbate transporter subunit IIC [K03475]
  CEP64_10720: PTS ascorbate transporter subunit IIC [K03475]
  CEP64_09930: PTS fructose transporter subunit IIC [K02770; EC 2.7.1.202]
  CEP64_11035: PTS fructose transporter subunit IIC [K02770; EC 2.7.1.202]
  CEP64_11045: PTS fructose transporter subunit IIB [K02769; EC 2.7.1.202]
  CEP64_11040: PTS fructose transporter subunit IIA [K02768; EC 2.7.1.202]
  pfkB (CEP64_09935): 1-phosphofructokinase [K00882; EC 2.7.1.56]
